Sodium/Proton exchangers

Organism: Xenopus tropicalis
Source: Reactome R-XTR-425986; GO: sodium ion transmembrane transport (GO:0035725)

Inferred computationally, by protein orthology, from the curated human pathway; names of forms and residue numbers follow that pathway's proteins.

Parent pathway: Metal ion SLC transporters

Evidence (PubMed): 11279194, 12845533, 15522866

Steps (the source gives no order):

1. Na+/H+ exchanger transport (at late endosome membrane)
Equation: H+ [late endosome lumen] + Na+ [cytosol] → H+ [cytosol] + Na+ [late endosome lumen]
Catalysed by: SLC9A9 [late endosome membrane], sodium:proton antiporter activity
Evidence (PubMed): 15522866

2. Na+/H+ exchanger transport (at cell membrane)
Equation: Na+ [extracellular region] + H+ [cytosol] → H+ [extracellular region] + Na+ [cytosol]
Catalysed by: SLC9A1-5 [plasma membrane], sodium:proton antiporter activity
Where:
  SLC9A1-5 = any of SLC9A1, SLC9A2, SLC9A3, SLC9A4, SLC9A5
Evidence (PubMed): 10444453, 7631746, 9933641, 2536298

3. Na+/H+ exchanger transport (at trans-golgi membrane)
Equation: H+ [Golgi lumen] + Na+ [cytosol] → H+ [cytosol] + Na+ [Golgi lumen]
Catalysed by: SLC9A7/8 [Golgi membrane], sodium:proton antiporter activity
Where:
  SLC9A7/8 = any of SLC9A7, SLC9A8
Evidence (PubMed): 11279194, 15522866

4. Na+/H+ exchanger transport (at early endosome membrane)
Equation: Na+ [cytosol] + H+ [early endosome lumen] → H+ [cytosol] + Na+ [early endosome lumen]
Catalysed by: SLC9A6,7 [early endosome membrane], sodium:proton antiporter activity
Where:
  SLC9A6,7 = any of SLC9A6, SLC9A7
Evidence (PubMed): 15522866, 11940519

Genes (9): slc9a1, slc9a2, slc9a3, slc9a4, slc9a5, slc9a6, slc9a7, slc9a8, slc9a9